Organism: Eubosmina coregoni. Proteins placed by automatic annotation (unreviewed entries).

Member: heparosan-N-sulfate-glucuronate 5-epimerase (EC 5.1.3.17). Genes: EOG090X0272 (A0A4Y7LNB2)
  [heparosan-N-sulfate](n) = [heparan-N-sulfate](n) [RHEA:20197]

Pathway: heparin biosynthesis (glycan metabolism) in Eubosmina coregoni.
